# alpha-Linolenic acid metabolism - Streptomyces xiamenensis
KEGG pathway sxi00592
Organism: Streptomyces xiamenensis (Prokaryotes > Bacteria > Actinomycetota > Streptomyces)
Genes are placed on KEGG's reference pathway by orthology. The organism may not use every step.
Class: Metabolism > Lipid metabolism

## Reactions
OPC8-CoA => trans-2-Enoyl-OPC8-CoA. OPC8-CoA + FAD <=> trans-2-Enoyl-OPC8-CoA + FADH2 (R07888, EC 1.3.3.6). Catalysed by acyl-CoA oxidase: SXIM_48620.
3-Oxo-OPC8-CoA => OPC6-CoA. OPC6-CoA + Acetyl-CoA <=> CoA + 3-Oxo-OPC8-CoA (R07891, EC 2.3.1.16). Catalysed by acetyl-CoA acyltransferase: SXIM_46510.
OPC6-CoA => trans-2-Enoyl-OPC6-CoA. OPC6-CoA + FAD <=> trans-2-Enoyl-OPC6-CoA + FADH2 (R07892, EC 1.3.3.6). Catalysed by acyl-CoA oxidase: SXIM_48620.
3-Oxo-OPC6-CoA => OPC4-CoA. OPC4-CoA + Acetyl-CoA <=> CoA + 3-Oxo-OPC6-CoA (R07895, EC 2.3.1.16). Catalysed by acetyl-CoA acyltransferase: SXIM_46510.
OPC4-CoA => trans-2-Enoyl-OPC4-CoA. OPC4-CoA + FAD <=> trans-2-Enoyl-OPC4-CoA + FADH2 (R07896, EC 1.3.3.6). Catalysed by acyl-CoA oxidase: SXIM_48620.
3-Oxo-OPC4-CoA => (+)-7-Isojasmonic acid CoA. (+)-7-Isojasmonic acid CoA + Acetyl-CoA <=> CoA + 3-Oxo-OPC4-CoA (R07899, EC 2.3.1.16). Catalysed by acetyl-CoA acyltransferase: SXIM_46510.
